Organism: Pisum sativum

Inferred computationally, by protein orthology, from the curated rice pathway; names of forms and residue numbers follow that pathway's proteins.

Steps (the source gives no order; links and order are inferred where one step's product is used by another), forming a cycle whose starting point here is arbitrary:

Step 1: peptidyl-prolyl cis/trans isomerization of OsIAA11
Equation: Homologues of OsIAA11 → Homologues of OsIAA11
Compartment: nucleoplasm
Catalysed by: CYP2:IAA11, peptidyl-prolyl cis-trans isomerase activity (EC 5.2.1.8)
Where:
  Homologues of OsIAA11 = any of Psat6g139440, Psat6g057880, Psat6g146040
  CYP2:IAA11 = complex of Psat6g048440, Homologues of OsIAA11
Next: step 4, step 2, step 3

Step 2: Interaction of CYP2 with IAA11
Equation: Psat6g048440 + Homologues of OsIAA11 → CYP2:IAA11
Compartment: nucleoplasm
Next: step 1

Step 3: Interaction of CYP2 with IAA13
Equation: Psat6g048440 + Homologues of OsIAA11 → CYP2:IAA11
Compartment: nucleoplasm
Next: step 1

Step 4: Interaction of cis-trans OsIAA11 conformer with the TIR1
Equation: IAA + Homologues of OsIAA11 + Homologues of TIR1 → TIR1:IAA:cis-trans OsIAA11
Compartment: nucleoplasm
Where:
  IAA = indole-3-acetic acid
  Homologues of TIR1 = any of Psat3g024480, Psat6g167560
  TIR1:IAA:cis-trans OsIAA11 = complex of Homologues of TIR1, Homologues of OsIAA11, IAA
Next: step 5

Step 5: Ubiquitination and degradation of cis-trans OsIAA11 conformer
Inputs: TIR1:IAA:cis-trans OsIAA11
Compartment: nucleoplasm

Members (6): Psat3g024480, Psat6g048440, Psat6g057880, Psat6g139440, Psat6g146040, Psat6g167560

These steps make up the pathway: Lateral root initiation
Plant Reactome R-PSA-9030557; GO: lateral root development (GO:0048527)

Parent pathway: Lateral root development